UMP biosynthesis via salvage pathway in Paremcibacter congregatus

Class: Pyrimidine metabolism. Proteins placed by automatic annotation (unreviewed entries).

Sub-pathway: UMP from uracil
Step 1 of 1: uracil phosphoribosyltransferase (EC 2.4.2.9). Genes: upp (CRD36_02315, A0A2G4YT87)
  UMP + diphosphate = 5-phospho-alpha-D-ribose 1-diphosphate + uracil [RHEA:13017]
